One subsystem of Gut microbiome atlas model msp_0165, a genome-scale metabolic model of unclassified Lachnospiraceae (metagenomic species pangenome msp_0165): 18 reactions.
The model file names no subsystems; reactions are grouped by the subsystem or pathway that their identifiers have in BiGG, VMH, KEGG or MetaCyc, so a group may be only a fragment of its pathway.

- ATP + H+ + L-Tyrosine + tRNA(Tyr) => PPi + AMP + L-Tyrosyl-tRNA(Tyr) in the cytosol. L-Tyrosine:tRNA(Tyr) ligase (AMP-forming) (EC 6.1.1.1), no gene assigned.
- ATP + L-Alanine + H+ + tRNA(Ala) => PPi + AMP + L-Alanyl-tRNA in the cytosol. L-Alanine:tRNA(Ala) ligase (AMP-forming) (EC 6.1.1.7), no gene assigned.
- ATP + L-Arginine + H+ + tRNA(Arg) => PPi + AMP + L-Arginyl-tRNA in the cytosol. L-Arginine:tRNA(Arg) ligase (AMP-forming) (EC 6.1.1.19), no gene assigned.
- ATP + H+ + L-Asparagine + tRNA(Asn) => PPi + AMP + Asn-tRNA(Asn) in the cytosol. L-Asparagine:tRNA(Asn) ligase (AMP-forming) (EC 6.1.1.22), no gene assigned.
- ATP + H+ + L-Cysteine + tRNA(Cys) => PPi + AMP + L-Cysteinyl-tRNA(Cys) in the cytosol. L-Cysteine:tRNA(Cys) ligase (AMP-forming) (EC 6.1.1.16), no gene assigned.
- ATP + L-Glutamine + H+ + tRNA(Gln) => PPi + AMP + Gln-tRNA(Gln) in the cytosol. L-Glutamine:tRNA(Gln) ligase (AMP-forming) (EC 6.1.1.18), no gene assigned.
- ATP + Glycine + H+ + tRNA(Gly) => PPi + AMP + Glycyl-tRNA(Gly) in the cytosol. Glycine:tRNA(Gly) ligase (AMP-forming) (EC 6.1.1.14), no gene assigned.
- ATP + H+ + L-Histidine + tRNA(His) => PPi + AMP + L-Histidyl-tRNA(His) in the cytosol. L-Histidine:tRNA(His) ligase (AMP-forming) (EC 6.1.1.21), no gene assigned.
- ATP + H+ + L-Isoleucine + tRNA(Ile) => PPi + AMP + L-Isoleucyl-tRNA(Ile) in the cytosol. L-Isoleucine:tRNA(Ile) ligase (AMP-forming) (EC 6.1.1.5), no gene assigned.
- ATP + H+ + L-Leucine + tRNA(Leu) => PPi + AMP + L-Leucyl-tRNA in the cytosol. L-Leucine:tRNA(Leu) ligase (AMP-forming) (EC 6.1.1.4), no gene assigned.
- ATP + L-Methionine + H+ + tRNA(Met) => PPi + AMP + L-Methionyl-tRNA in the cytosol. L-Methionine:tRNAMet ligase (AMP-forming) (EC 6.1.1.10), no gene assigned.
- ATP + L-Phenylalanine + H+ + tRNA(Phe) => PPi + AMP + L-Phenylalanyl-tRNA(Phe) in the cytosol. L-Phenylalanine:tRNA(Ala) ligase (AMP-forming) (EC 6.1.1.20), no gene assigned.
- ATP + H+ + L-Proline + tRNA(Pro) => PPi + AMP + L-Prolyl-tRNA(Pro) in the cytosol. L-Proline:tRNA(Pro) ligase (AMP-forming) (EC 6.1.1.15), no gene assigned.
- ATP + L-Serine + tRNA(Ser) => PPi + AMP + L-Seryl-tRNA(Ser) in the cytosol. L-Serine:tRNA(Ser) ligase (AMP-forming) (EC 6.1.1.11), no gene assigned.
- ATP + L-Threonine + tRNA(Thr) => PPi + AMP + L-Threonyl-tRNA(Thr) in the cytosol. L-Threonine:tRNA(Thr) ligase (AMP-forming) (EC 6.1.1.3), no gene assigned.
- ATP + L-Tryptophan + H+ + tRNA(Trp) => PPi + AMP + L-Tryptophanyl-tRNA(Trp) in the cytosol. L-Tryptophan -tRNA(Trp) ligase (AMP-forming) (EC 6.1.1.2), no gene assigned.
- ATP + H+ + L-Valine + tRNA(Val) => PPi + AMP + L-Valyl-tRNA(Val) in the cytosol. L-Valine:tRNAVal ligase (AMP-forming) (EC 6.1.1.9), no gene assigned.
- ATP + L-Aspartate + H+ + tRNA(Asp) => PPi + AMP + L-Aspartyl-tRNA(Asp) in the cytosol. L-Aspartate:tRNA(Asp) ligase (AMP-forming) (EC 6.1.1.12, 6.1.1.23), no gene assigned.

Subsystem: Aminoacyl-tRNA biosynthesis